Xylan degradation in Pseudocercospora eumusae

Class: Glycan degradation. Proteins placed by automatic annotation (unreviewed entries).

Other members. Genes: AC578_6611 (A0A139HG22), AC578_8936 (A0A139HNB8)
